L-lysine biosynthesis via DAP pathway in Rhizorhapis suberifaciens

Class: Amino-acid biosynthesis. Proteins placed by automatic annotation (unreviewed entries).

Sub-pathway: (S)-tetrahydrodipicolinate from L-aspartate
Step 1 of 4: aspartate kinase (EC 2.7.2.4). Genes: HNQ99_001660 (A0A840HTL9)
  L-aspartate + ATP = 4-phospho-L-aspartate + ADP [RHEA:23776]
Step 2 of 4: aspartate-semialdehyde dehydrogenase (EC 1.2.1.11). Genes: asd (HNQ99_002011, A0A840HVY7)
  L-aspartate 4-semialdehyde + phosphate + NADP(+) = 4-phospho-L-aspartate + NADPH + H(+) [RHEA:24284]
Step 3 of 4: 4-hydroxy-tetrahydrodipicolinate synthase (EC 4.3.3.7). Genes: dapA (HNQ99_000255, A0A840HPY1)
  L-aspartate 4-semialdehyde + pyruvate = (2S,4S)-4-hydroxy-2,3,4,5-tetrahydrodipicolinate + H2O + H(+) [RHEA:34171]
Step 4 of 4: 4-hydroxy-tetrahydrodipicolinate reductase (EC 1.17.1.8). Genes: dapB (HNQ99_003219, A0A840HY15)
  (S)-2,3,4,5-tetrahydrodipicolinate + NAD(+) + H2O = (2S,4S)-4-hydroxy-2,3,4,5-tetrahydrodipicolinate + NADH + H(+) [RHEA:35323]
  (S)-2,3,4,5-tetrahydrodipicolinate + NADP(+) + H2O = (2S,4S)-4-hydroxy-2,3,4,5-tetrahydrodipicolinate + NADPH + H(+) [RHEA:35331]

Sub-pathway: LL-2,6-diaminopimelate from (S)-tetrahydrodipicolinate (succinylase route)
Step 1 of 3: 2,3,4,5-tetrahydropyridine-2,6-dicarboxylate N-succinyltransferase (EC 2.3.1.117). Genes: dapD (HNQ99_002294, A0A840HWY3)
  (S)-2,3,4,5-tetrahydrodipicolinate + succinyl-CoA + H2O = (S)-2-succinylamino-6-oxoheptanedioate + CoA [RHEA:17325]
Step 3 of 3: succinyl-diaminopimelate desuccinylase (EC 3.5.1.18). Genes: dapE (HNQ99_000161, A0A840HQ87)
  N-succinyl-(2S,6S)-2,6-diaminopimelate + H2O = (2S,6S)-2,6-diaminopimelate + succinate [RHEA:22608]

Sub-pathway: DL-2,6-diaminopimelate from LL-2,6-diaminopimelate
Step 1 of 1: diaminopimelate epimerase (EC 5.1.1.7). Genes: dapF (HNQ99_002020, A0A840HVR1)
  (2S,6S)-2,6-diaminopimelate = meso-2,6-diaminopimelate [RHEA:15393]

Sub-pathway: L-lysine from DL-2,6-diaminopimelate
Step 1 of 1: diaminopimelate decarboxylase (EC 4.1.1.20). Genes: lysA (HNQ99_000748, A0A840HSA9)
  meso-2,6-diaminopimelate + H(+) = L-lysine + CO2 [RHEA:15101]
